Gut microbiome atlas model msp_1000: Valine, leucine and isoleucine biosynthesis
Organism: unclassified Barnesiellaceae (metagenomic species pangenome msp_1000)
13 reactions.
The model file names no subsystems; reactions are grouped by the subsystem or pathway that their identifiers have in BiGG, VMH, KEGG or MetaCyc, so a group may be only a fragment of its pathway.

1. rxn00735, EC 1.1.1.85
   NADH + CO2 + 2-Oxobutyrate <=> NAD + D-erythro-3-Methylmalate  (cytosol)

2. rxn02751
   H2O + Citraconate <=> D-erythro-3-Methylmalate  (cytosol)

3. 3-Carboxy-3-hydroxy-4-methylpentanoate 3-methyl-2-oxobutanoate-lyase, EC 2.3.3.13, 4.1.3.12
   H2O + Acetyl-CoA + 3-Methyl-2-oxobutanoate => CoA + H+ + 2-Isopropylmalate  (cytosol)

4. 2-Isopropylmalate hydro-lyase, EC 4.2.1.33
   2-Isopropylmalate <=> H2O + 2-Isopropylmaleate  (cytosol)

5. 3-Isopropylmalate hydro-lyase, EC 4.2.1.33
   3-Isopropylmalate <=> H2O + 2-Isopropylmaleate  (cytosol)

6. 3-Isopropylmalate:NAD+ oxidoreductase, EC 1.1.1.85
   NAD + 3-Isopropylmalate <=> NADH + H+ + 2-isopropyl-3-oxosuccinate  (cytosol)

7. (R)-2,3-Dihydroxy-3-methylbutanoate:NADP+ oxidoreductase, EC 1.1.1.86
   NADPH + H+ + 2-Oxo-3-hydroxyisovalerate => NADP + 2,3-Dihydroxy-isovalerate  (cytosol)

8. rxn05109, EC 2.3.3.-, 2.3.1.182
   H2O + Pyruvate + Acetyl-CoA => CoA + H+ + D-Citramalate  (cytosol)

9. (R)-2-Methylmalate hydro-lyase, EC 4.2.1.35
   D-Citramalate <=> H2O + Citraconate  (cytosol)

10. 2-aceto-2-hydroxybutanoate synthase, EC 4.1.3.18
   Pyruvate + H+ + 2-Oxobutyrate => CO2 + 2-Aceto-2-hydroxybutanoate  (cytosol)

11. (S)-2-Aceto-2-hydroxybutanoate:NADP+ oxidoreductase (isomerizing), EC 1.1.1.86, 5.4.99.3
   2-Aceto-2-hydroxybutanoate <=> (R)-3-Hydroxy-3-methyl-2-oxopentanoate  (cytosol)

12. (R)-2,3-Dihydroxy-3-methylpentanoate:NADP+ oxidoreductase, EC 1.1.1.86
   NADPH + H+ + (R)-3-Hydroxy-3-methyl-2-oxopentanoate => NADP + 2,3-Dihydroxy-3-methylvalerate  (cytosol)

13. (R)-2,3-Dihydroxy-3-methylpentanoate hydro-lyase, EC 4.2.1.9
   2,3-Dihydroxy-3-methylvalerate => H2O + 3MOP  (cytosol)